# External stimuli response > gravity > sensing and signalling > signalling protein factor (LAZY)

Organism: Hordeum vulgare
Source: MapMan bin assignment (PLAZA 5.0)

Genes assigned to this bin (3):
- Horvu_MOREX_5H01G356500
- Horvu_MOREX_2H01G210600
- Horvu_MOREX_6H01G600800

Identifier: 26.3.1.2
Parent bin: External stimuli response > gravity > sensing and signalling
